Pathway: Fatty acid biosynthesis - Gordonia terrae
KEGG pathway gta00061
Organism: Gordonia terrae (Prokaryotes > Bacteria > Actinomycetota > Gordonia)
The steps and any description are KEGG's general ones. This genome's genes are matched to them by orthology.
Class: Metabolism > Lipid metabolism

[Fatty acid biosynthesis, elongation (module M00083, complete in this genome)]
Step 1: Acetyl-[acyl-carrier protein] + Malonyl-[acyl-carrier protein] => Acetoacetyl-[acp]. Acetyl-[acyl-carrier protein] + Malonyl-[acyl-carrier protein] <=> Acetoacetyl-[acp] + CO2 + Acyl-carrier protein (R04355, EC 2.3.1.179, 2.3.1.-). Catalysed by 3-oxoacyl-[acyl-carrier-protein] synthase II: BCM27_13270; fatty acid synthase, bacteria type: BCM27_10340.
Step 2: Acetoacetyl-[acp] <=> (3R)-3-Hydroxybutanoyl-[acyl-carrier protein]. (3R)-3-Hydroxybutanoyl-[acyl-carrier protein] + NADP+ <=> Acetoacetyl-[acp] + NADPH + H+ (R04533, EC 1.1.1.100, 2.3.1.-). Catalysed by 3-oxoacyl-[acyl-carrier protein] reductase: BCM27_07980, BCM27_08090, BCM27_08840, BCM27_09480, BCM27_16300, BCM27_16320, BCM27_16345, BCM27_16640, BCM27_16645, BCM27_17740, BCM27_19180, BCM27_19785, BCM27_22955, BCM27_23405; fatty acid synthase, bacteria type: BCM27_10340.
Step 3: (3R)-3-Hydroxybutanoyl-[acyl-carrier protein] <=> But-2-enoyl-[acyl-carrier protein]. (3R)-3-Hydroxybutanoyl-[acyl-carrier protein] <=> But-2-enoyl-[acyl-carrier protein] + H2O (R04428, EC 2.3.1.-). Catalysed by fatty acid synthase, bacteria type: BCM27_10340.
Step 4: But-2-enoyl-[acyl-carrier protein] <=> Butyryl-[acp]. Butyryl-[acp] + NAD+ <=> But-2-enoyl-[acyl-carrier protein] + NADH + H+ (R04429, EC 2.3.1.-). Catalysed by fatty acid synthase, bacteria type: BCM27_10340.
Step 5: Butyryl-[acp] + Malonyl-[acyl-carrier protein] => 3-Oxohexanoyl-[acp]. Butyryl-[acp] + Malonyl-[acyl-carrier protein] <=> 3-Oxohexanoyl-[acp] + CO2 + Acyl-carrier protein (R04952, EC 2.3.1.179, 2.3.1.-). Catalysed by 3-oxoacyl-[acyl-carrier-protein] synthase II: BCM27_13270; fatty acid synthase, bacteria type: BCM27_10340.
Step 6: 3-Oxohexanoyl-[acp] <=> (3R)-3-Hydroxyhexanoyl-[acyl-carrier protein]. (3R)-3-Hydroxyhexanoyl-[acyl-carrier protein] + NADP+ <=> 3-Oxohexanoyl-[acp] + NADPH + H+ (R04953, EC 1.1.1.100, 2.3.1.-). Catalysed by 3-oxoacyl-[acyl-carrier protein] reductase: BCM27_07980, BCM27_08090, BCM27_08840, BCM27_09480, BCM27_16300, BCM27_16320, BCM27_16345, BCM27_16640, BCM27_16645, BCM27_17740, BCM27_19180, BCM27_19785, BCM27_22955, BCM27_23405; fatty acid synthase, bacteria type: BCM27_10340.
Step 7: (3R)-3-Hydroxyhexanoyl-[acyl-carrier protein] <=> trans-Hex-2-enoyl-[acp]. (3R)-3-Hydroxyhexanoyl-[acyl-carrier protein] <=> trans-Hex-2-enoyl-[acp] + H2O (R04954, EC 2.3.1.-). Catalysed by fatty acid synthase, bacteria type: BCM27_10340.
Step 8: trans-Hex-2-enoyl-[acp] <=> Hexanoyl-[acp]. Hexanoyl-[acp] + NAD+ <=> trans-Hex-2-enoyl-[acp] + NADH + H+ (R04955, EC 2.3.1.-). Catalysed by fatty acid synthase, bacteria type: BCM27_10340.
Step 9: Hexanoyl-[acp] + Malonyl-[acyl-carrier protein] => 3-Oxooctanoyl-[acp]. Hexanoyl-[acp] + Malonyl-[acyl-carrier protein] <=> 3-Oxooctanoyl-[acp] + CO2 + Acyl-carrier protein (R04957, EC 2.3.1.179, 2.3.1.-). Catalysed by 3-oxoacyl-[acyl-carrier-protein] synthase II: BCM27_13270; fatty acid synthase, bacteria type: BCM27_10340.
Step 10: 3-Oxooctanoyl-[acp] <=> (3R)-3-Hydroxyoctanoyl-[acyl-carrier protein]. (3R)-3-Hydroxyoctanoyl-[acyl-carrier protein] + NADP+ <=> 3-Oxooctanoyl-[acp] + NADPH + H+ (R04536, EC 1.1.1.100, 2.3.1.-). Catalysed by 3-oxoacyl-[acyl-carrier protein] reductase: BCM27_07980, BCM27_08090, BCM27_08840, BCM27_09480, BCM27_16300, BCM27_16320, BCM27_16345, BCM27_16640, BCM27_16645, BCM27_17740, BCM27_19180, BCM27_19785, BCM27_22955, BCM27_23405; fatty acid synthase, bacteria type: BCM27_10340.
Step 11: (3R)-3-Hydroxyoctanoyl-[acyl-carrier protein] <=> trans-Oct-2-enoyl-[acp]. (3R)-3-Hydroxyoctanoyl-[acyl-carrier protein] <=> trans-Oct-2-enoyl-[acp] + H2O (R04537, EC 2.3.1.-). Catalysed by fatty acid synthase, bacteria type: BCM27_10340.
Step 12: trans-Oct-2-enoyl-[acp] <=> Octanoyl-[acp]. Octanoyl-[acp] + NAD+ <=> trans-Oct-2-enoyl-[acp] + NADH + H+ (R04958, EC 2.3.1.-). Catalysed by fatty acid synthase, bacteria type: BCM27_10340.
Step 13: Octanoyl-[acp] + Malonyl-[acyl-carrier protein] => 3-Oxodecanoyl-[acp]. Octanoyl-[acp] + Malonyl-[acyl-carrier protein] <=> 3-Oxodecanoyl-[acp] + CO2 + Acyl-carrier protein (R04960, EC 2.3.1.179, 2.3.1.-). Catalysed by 3-oxoacyl-[acyl-carrier-protein] synthase II: BCM27_13270; fatty acid synthase, bacteria type: BCM27_10340.
Step 14: 3-Oxodecanoyl-[acp] <=> (3R)-3-Hydroxydecanoyl-[acyl-carrier protein]. (3R)-3-Hydroxydecanoyl-[acyl-carrier protein] + NADP+ <=> 3-Oxodecanoyl-[acp] + NADPH (R04534, EC 1.1.1.100, 2.3.1.-). Catalysed by 3-oxoacyl-[acyl-carrier protein] reductase: BCM27_07980, BCM27_08090, BCM27_08840, BCM27_09480, BCM27_16300, BCM27_16320, BCM27_16345, BCM27_16640, BCM27_16645, BCM27_17740, BCM27_19180, BCM27_19785, BCM27_22955, BCM27_23405; fatty acid synthase, bacteria type: BCM27_10340.
Step 15: (3R)-3-Hydroxydecanoyl-[acyl-carrier protein] <=> trans-Dec-2-enoyl-[acp]. (3R)-3-Hydroxydecanoyl-[acyl-carrier protein] <=> trans-Dec-2-enoyl-[acp] + H2O (R04535, EC 2.3.1.-). Catalysed by fatty acid synthase, bacteria type: BCM27_10340.
Step 16: trans-Dec-2-enoyl-[acp] <=> Decanoyl-[acp]. Decanoyl-[acp] + NAD+ <=> trans-Dec-2-enoyl-[acp] + NADH + H+ (R04961, EC 2.3.1.-). Catalysed by fatty acid synthase, bacteria type: BCM27_10340.
Step 17: Decanoyl-[acp] + Malonyl-[acyl-carrier protein] => 3-Oxododecanoyl-[acp]. Decanoyl-[acp] + Malonyl-[acyl-carrier protein] <=> 3-Oxododecanoyl-[acp] + CO2 + Acyl-carrier protein (R04963, EC 2.3.1.179, 2.3.1.-). Catalysed by 3-oxoacyl-[acyl-carrier-protein] synthase II: BCM27_13270; fatty acid synthase, bacteria type: BCM27_10340.
Step 18: 3-Oxododecanoyl-[acp] <=> (3R)-3-Hydroxydodecanoyl-[acyl-carrier protein]. (3R)-3-Hydroxydodecanoyl-[acyl-carrier protein] + NADP+ <=> 3-Oxododecanoyl-[acp] + NADPH + H+ (R04964, EC 1.1.1.100, 2.3.1.-). Catalysed by 3-oxoacyl-[acyl-carrier protein] reductase: BCM27_07980, BCM27_08090, BCM27_08840, BCM27_09480, BCM27_16300, BCM27_16320, BCM27_16345, BCM27_16640, BCM27_16645, BCM27_17740, BCM27_19180, BCM27_19785, BCM27_22955, BCM27_23405; fatty acid synthase, bacteria type: BCM27_10340.
Step 19: (3R)-3-Hydroxydodecanoyl-[acyl-carrier protein] <=> trans-Dodec-2-enoyl-[acp]. (3R)-3-Hydroxydodecanoyl-[acyl-carrier protein] <=> trans-Dodec-2-enoyl-[acp] + H2O (R04965, EC 2.3.1.-). Catalysed by fatty acid synthase, bacteria type: BCM27_10340.
Step 20: trans-Dodec-2-enoyl-[acp] <=> Dodecanoyl-[acyl-carrier protein]. Dodecanoyl-[acyl-carrier protein] + NAD+ <=> trans-Dodec-2-enoyl-[acp] + NADH + H+ (R04724, EC 2.3.1.-). Catalysed by fatty acid synthase, bacteria type: BCM27_10340.
Step 21: Dodecanoyl-[acyl-carrier protein] + Malonyl-[acyl-carrier protein] => 3-Oxotetradecanoyl-[acp]. Dodecanoyl-[acyl-carrier protein] + Malonyl-[acyl-carrier protein] <=> 3-Oxotetradecanoyl-[acp] + CO2 + Acyl-carrier protein (R04726, EC 2.3.1.179, 2.3.1.-). Catalysed by 3-oxoacyl-[acyl-carrier-protein] synthase II: BCM27_13270; fatty acid synthase, bacteria type: BCM27_10340.
Step 22: 3-Oxotetradecanoyl-[acp] <=> (3R)-3-Hydroxytetradecanoyl-[acyl-carrier protein]. (3R)-3-Hydroxytetradecanoyl-[acyl-carrier protein] + NADP+ <=> 3-Oxotetradecanoyl-[acp] + NADPH + H+ (R04566, EC 1.1.1.100, 2.3.1.-). Catalysed by 3-oxoacyl-[acyl-carrier protein] reductase: BCM27_07980, BCM27_08090, BCM27_08840, BCM27_09480, BCM27_16300, BCM27_16320, BCM27_16345, BCM27_16640, BCM27_16645, BCM27_17740, BCM27_19180, BCM27_19785, BCM27_22955, BCM27_23405; fatty acid synthase, bacteria type: BCM27_10340.
Step 23: (3R)-3-Hydroxytetradecanoyl-[acyl-carrier protein] <=> trans-Tetradec-2-enoyl-[acp]. (3R)-3-Hydroxytetradecanoyl-[acyl-carrier protein] <=> trans-Tetradec-2-enoyl-[acp] + H2O (R04568, EC 2.3.1.-). Catalysed by fatty acid synthase, bacteria type: BCM27_10340.
Step 24: trans-Tetradec-2-enoyl-[acp] <=> Tetradecanoyl-[acp]. Tetradecanoyl-[acp] + NAD+ <=> trans-Tetradec-2-enoyl-[acp] + NADH + H+ (R04966, EC 2.3.1.-). Catalysed by fatty acid synthase, bacteria type: BCM27_10340.
Step 25: Tetradecanoyl-[acp] + Malonyl-[acyl-carrier protein] => 3-Oxohexadecanoyl-[acp]. Tetradecanoyl-[acp] + Malonyl-[acyl-carrier protein] <=> 3-Oxohexadecanoyl-[acp] + CO2 + Acyl-carrier protein (R04968, EC 2.3.1.179, 2.3.1.-). Catalysed by 3-oxoacyl-[acyl-carrier-protein] synthase II: BCM27_13270; fatty acid synthase, bacteria type: BCM27_10340.
Step 26: 3-Oxohexadecanoyl-[acp] <=> (3R)-3-Hydroxypalmitoyl-[acyl-carrier protein]. (3R)-3-Hydroxypalmitoyl-[acyl-carrier protein] + NADP+ <=> 3-Oxohexadecanoyl-[acp] + NADPH + H+ (R04543, EC 1.1.1.100, 2.3.1.-). Catalysed by 3-oxoacyl-[acyl-carrier protein] reductase: BCM27_07980, BCM27_08090, BCM27_08840, BCM27_09480, BCM27_16300, BCM27_16320, BCM27_16345, BCM27_16640, BCM27_16645, BCM27_17740, BCM27_19180, BCM27_19785, BCM27_22955, BCM27_23405; fatty acid synthase, bacteria type: BCM27_10340.
Step 27: (3R)-3-Hydroxypalmitoyl-[acyl-carrier protein] <=> trans-Hexadec-2-enoyl-[acp]. (3R)-3-Hydroxypalmitoyl-[acyl-carrier protein] <=> trans-Hexadec-2-enoyl-[acp] + H2O (R04544, EC 2.3.1.-). Catalysed by fatty acid synthase, bacteria type: BCM27_10340.
Step 28: trans-Hexadec-2-enoyl-[acp] <=> Hexadecanoyl-[acp]. Hexadecanoyl-[acp] + NAD+ <=> trans-Hexadec-2-enoyl-[acp] + NADH + H+ (R04969, EC 2.3.1.-). Catalysed by fatty acid synthase, bacteria type: BCM27_10340.

[Fatty acid biosynthesis, initiation (module M00082, complete in this genome)]
Step 1: Acetyl-CoA <=> Malonyl-CoA. ATP + Acetyl-CoA + HCO3- <=> ADP + Orthophosphate + Malonyl-CoA (R00742, EC 6.4.1.2). Catalysed by acetyl-CoA carboxylase biotin carboxyl carrier protein: BCM27_18200; acetyl-CoA/propionyl-CoA/long-chain acyl-CoA carboxylase, biotin carboxylase, biotin carboxyl carrier protein: BCM27_09555; acetyl-CoA/propionyl-CoA carboxylase carboxyl transferase subunit: BCM27_16015.
Step 2: Malonyl-CoA => Malonyl-[acyl-carrier protein]. Malonyl-CoA + Acyl-carrier protein <=> CoA + Malonyl-[acyl-carrier protein] (R01626, EC 2.3.1.39, 2.3.1.-). Catalysed by [acyl-carrier-protein] S-malonyltransferase: BCM27_16000; fatty acid synthase, bacteria type: BCM27_10340.
Step 3: From the substrate of step 1: Acetyl-CoA => Acetyl-[acyl-carrier protein]. Acetyl-CoA + Acyl-carrier protein <=> CoA + Acetyl-[acyl-carrier protein] (R01624, EC 2.3.1.-). Catalysed by fatty acid synthase, bacteria type: BCM27_10340.
Step 4: Acetyl-[acyl-carrier protein] + Malonyl-[acyl-carrier protein] => Acetoacetyl-[acp]. Reaction R04355 (BCM27_13270, BCM27_10340), as in step 1 of module M00083.
- Alternative to steps 3-4: Acetyl-CoA + Malonyl-[acyl-carrier protein] => Acetoacetyl-[acp]. Acetyl-CoA + Malonyl-[acyl-carrier protein] <=> Acetoacetyl-[acp] + CoA + CO2 (R10707, EC 2.3.1.180). Catalysed by 3-oxoacyl-[acyl-carrier-protein] synthase III: BCM27_12325.

[Further reactions]
- Hexadecanoic acid => Palmitoyl-CoA. ATP + Hexadecanoic acid + CoA <=> AMP + Palmitoyl-CoA + Diphosphate (R01280, EC 6.2.1.3). Catalysed by long-chain-fatty-acid---CoA ligase: BCM27_01995, BCM27_04470, BCM27_04570, BCM27_07970, BCM27_10310, BCM27_15595, BCM27_16305, BCM27_22010, BCM27_24230.
- Acyl-[acyl-carrier protein] + Malonyl-[acyl-carrier protein] => 3-Oxoacyl-[acyl-carrier protein]. Acyl-[acyl-carrier protein] + Malonyl-[acyl-carrier protein] <=> 3-Oxoacyl-[acyl-carrier protein] + CO2 + Acyl-carrier protein (R02768, EC 2.3.1.179). Catalysed by 3-oxoacyl-[acyl-carrier-protein] synthase II: BCM27_13270.
- 3-Oxoacyl-[acyl-carrier protein] <=> (3R)-3-Hydroxyacyl-[acyl-carrier protein]. (3R)-3-Hydroxyacyl-[acyl-carrier protein] + NADP+ <=> 3-Oxoacyl-[acyl-carrier protein] + NADPH + H+ (R02767, EC 1.1.1.100). Catalysed by 3-oxoacyl-[acyl-carrier protein] reductase: BCM27_07980, BCM27_08090, BCM27_08840, BCM27_09480, BCM27_16300, BCM27_16320, BCM27_16345, BCM27_16640, BCM27_16645, BCM27_17740, BCM27_19180, BCM27_19785, BCM27_22955, BCM27_23405.
- Hexadecanoyl-[acp] + Malonyl-[acyl-carrier protein] => 3-Oxostearoyl-[acp]. Hexadecanoyl-[acp] + Malonyl-[acyl-carrier protein] <=> 3-Oxostearoyl-[acp] + Acyl-carrier protein + CO2 (R07762, EC 2.3.1.179, 2.3.1.-). Catalysed by 3-oxoacyl-[acyl-carrier-protein] synthase II: BCM27_13270; fatty acid synthase, bacteria type: BCM27_10340.
- 3-Oxostearoyl-[acp] <=> (3R)-3-Hydroxyoctadecanoyl-[acyl-carrier protein]. 3-Oxostearoyl-[acp] + NADPH + H+ <=> (3R)-3-Hydroxyoctadecanoyl-[acyl-carrier protein] + NADP+ (R07763, EC 1.1.1.100, 2.3.1.-). Catalysed by 3-oxoacyl-[acyl-carrier protein] reductase: BCM27_07980, BCM27_08090, BCM27_08840, BCM27_09480, BCM27_16300, BCM27_16320, BCM27_16345, BCM27_16640, BCM27_16645, BCM27_17740, BCM27_19180, BCM27_19785, BCM27_22955, BCM27_23405; fatty acid synthase, bacteria type: BCM27_10340.
- (3R)-3-Hydroxyoctadecanoyl-[acyl-carrier protein] <=> (2E)-Octadecenoyl-[acp]. (3R)-3-Hydroxyoctadecanoyl-[acyl-carrier protein] <=> (2E)-Octadecenoyl-[acp] + H2O (R07764, EC 2.3.1.-). Catalysed by fatty acid synthase, bacteria type: BCM27_10340.
- (2E)-Octadecenoyl-[acp] <=> Octadecanoyl-[acyl-carrier protein]. (2E)-Octadecenoyl-[acp] + NADH + H+ <=> Octadecanoyl-[acyl-carrier protein] + NAD+ (R07765, EC 2.3.1.-). Catalysed by fatty acid synthase, bacteria type: BCM27_10340.
- Octadecanoyl-[acyl-carrier protein] => Oleoyl-[acyl-carrier protein]. Octadecanoyl-[acyl-carrier protein] + 2 Reduced ferredoxin + Oxygen + 2 H+ <=> Oleoyl-[acyl-carrier protein] + 2 Oxidized ferredoxin + 2 H2O (R03370, EC 1.14.19.2). Catalysed by acyl-[acyl-carrier protein] desaturase: BCM27_08675, BCM27_11085, BCM27_20185.
- Hexadecanoyl-[acp] => Hexadecenoyl-[acyl-carrier protein]. Hexadecanoyl-[acp] + 2 Reduced ferredoxin + Oxygen + 2 H+ <=> Hexadecenoyl-[acyl-carrier protein] + 2 Oxidized ferredoxin + 2 H2O (R08161, EC 1.14.19.2). Catalysed by acyl-[acyl-carrier protein] desaturase: BCM27_08675, BCM27_11085, BCM27_20185.
- Hexadecanoyl-[acp] => Palmitoyl-CoA. Hexadecanoyl-[acp] + CoA <=> Palmitoyl-CoA + Acyl-carrier protein (R10700, EC 2.3.1.-). Catalysed by fatty acid synthase, bacteria type: BCM27_10340.
- Long-chain fatty acid => Long-chain acyl-CoA. ATP + Long-chain fatty acid + CoA <=> AMP + Diphosphate + Long-chain acyl-CoA (R00390, EC 6.2.1.3). Catalysed by long-chain-fatty-acid---CoA ligase: BCM27_01995, BCM27_04470, BCM27_04570, BCM27_07970, BCM27_10310, BCM27_15595, BCM27_16305, BCM27_22010, BCM27_24230.
- Malonyl-CoA + Acetyl-CoA => Long-chain acyl-CoA. Acetyl-CoA + n Malonyl-CoA + n NADPH + n NADH + 2n H+ <=> Long-chain acyl-CoA + n CoA + n CO2 + n NADP+ + n NAD+ + n H2O (R12328, EC 2.3.1.-). Catalysed by fatty acid synthase, bacteria type: BCM27_10340.

[Other genes on the map]
- BCM27_03300: phosphopantetheine-binding protein [K02078]
- BCM27_16005: acyl carrier protein [K02078]
- BCM27_20560: short chain dehydrogenase [K28220; EC 1.1.-.-]

[Modules complete in this genome]
- beta-Oxidation, acyl-CoA synthesis (M00086)
- Fatty acid biosynthesis, initiation (M00082)
- Fatty acid biosynthesis, elongation (M00083)
